Phosphatidylinositol phosphate biosynthesis in Thermocatellispora tengchongensis

Class: Phospholipid metabolism. Proteins placed by automatic annotation (unreviewed entries).

Member. Genes: HNP84_008926 (A0A840PMD0)
  1,2-di-(9Z-octadecenoyl)-sn-glycero-3-cytidine-5'-diphosphate + 1D-myo-inositol 3-phosphate = 1,2-di-(9Z-octadecenoyl)-sn-glycero-3-phospho-(1D-myo-inositol-3-phosphate) + CMP + H(+) [RHEA:61216]
  a CDP-1,2-diacyl-sn-glycerol + 1D-myo-inositol 3-phosphate = a 1,2-diacyl-sn-glycero-3-phospho-(1D-myo-inositol-3-phosphate) + CMP + H(+) [RHEA:60504]
